Glycogen biosynthesis in Chryseotalea sanaruensis

Class: Glycan biosynthesis. Proteins placed by automatic annotation (unreviewed entries).

Other members. Genes: glgB (SanaruYs_33270, A0A401UDV0)
